A KEGG organism pathway
Organism: Endosymbiont 'TC1' of Trimyema compressum (Prokaryotes > Bacteria > other Bacillota > unclassified Bacillota)
Derived from the reference map by orthology, which does not show that the pathway is active here.
Only part of this genome's gene assignments is listed here.

Reactions:
- Enzyme N6-(dihydrolipoyl)lysine => Enzyme N6-(lipoyl)lysine. Enzyme N6-(dihydrolipoyl)lysine + NAD+ <=> Enzyme N6-(lipoyl)lysine + NADH + H+ (R07618, EC 1.8.1.4). Catalysed by dihydrolipoyl dehydrogenase: AZF37_05375.

This pathway is Lysine degradation - Endosymbiont 'TC1' of Trimyema compressum.
KEGG pathway ett00310
Class: Metabolism > Amino acid metabolism
